L-methionine biosynthesis via de novo pathway in Paraburkholderia phytofirmans PsJN

Class: Amino-acid biosynthesis. Proteins placed by automatic annotation (unreviewed entries).

Sub-pathway: L-homocysteine from O-succinyl-L-homoserine
Step 1 of 1. Genes: metZ (Bphyt_6834, B2T9M4)
  O-succinyl-L-homoserine + hydrogen sulfide = L-homocysteine + succinate [RHEA:27826]

Sub-pathway: L-homoserine from L-aspartate
Step 1 of 3: aspartate kinase (EC 2.7.2.4). Genes: Bphyt_2506 (B2SXP5)
  L-aspartate + ATP = 4-phospho-L-aspartate + ADP [RHEA:23776]
Step 2 of 3: aspartate-semialdehyde dehydrogenase (EC 1.2.1.11). Genes: asd (Bphyt_6846, B2T9N6)
  L-aspartate 4-semialdehyde + phosphate + NADP(+) = 4-phospho-L-aspartate + NADPH + H(+) [RHEA:24284]

Sub-pathway: L-methionine from L-homocysteine (MetH route)
Step 1 of 1: methionine synthase (EC 2.1.1.13). Genes: Bphyt_0476 (B2SWV7)
  (6S)-5-methyl-5,6,7,8-tetrahydrofolate + L-homocysteine = (6S)-5,6,7,8-tetrahydrofolate + L-methionine [RHEA:11172]

Not placed at a step:
Other members. Genes: Bphyt_1806 (B2T3P9)
